# Carbapenem biosynthesis - Rugosibacter aromaticivorans
KEGG pathway rbu00332
Organism: Rugosibacter aromaticivorans (Prokaryotes > Bacteria > Betaproteobacteria > Rugosibacter)
The steps and any description are KEGG's general ones. This genome's genes are matched to them by orthology.
Class: Metabolism > Biosynthesis of other secondary metabolites

[Reactions]
L-Glutamate => L-Glutamyl 5-phosphate. ATP + L-Glutamate <=> ADP + L-Glutamyl 5-phosphate (R00239, EC 2.7.2.11). Catalysed by glutamate 5-kinase: PG1C_05305.
L-Glutamyl 5-phosphate => L-Glutamate 5-semialdehyde. L-Glutamate 5-semialdehyde + Orthophosphate + NADP+ <=> L-Glutamyl 5-phosphate + NADPH + H+ (R03313, EC 1.2.1.41). Catalysed by glutamate-5-semialdehyde dehydrogenase: PG1C_11750.
